Oxidative phosphorylation in Alligator mississippiensis

Class: Energy metabolism. Proteins placed by automatic annotation (unreviewed entries).

Member: protein-tyrosine-phosphatase (EC 3.1.3.48); protein-serine/threonine phosphatase (EC 3.1.3.16). Genes: Y1Q_0010362 (A0A151NM90)
  O-phospho-L-tyrosyl-[protein] + H2O = L-tyrosyl-[protein] + phosphate [RHEA:10684]
  O-phospho-L-seryl-[protein] + H2O = L-seryl-[protein] + phosphate [RHEA:20629]
  O-phospho-L-threonyl-[protein] + H2O = L-threonyl-[protein] + phosphate [RHEA:47004]
Member: cytochrome-c oxidase (EC 7.1.1.9). Genes: COI (B6CLF5), Q7GEL9
  4 Fe(II)-[cytochrome c] + O2 + 8 H(+)(in) = 4 Fe(III)-[cytochrome c] + 2 H2O + 4 H(+)(out) [RHEA:11436]
Other members. Genes: BPIFCL (Y1Q_0020274, A0A151MI46), COX6A1 (Y1Q_0022793, A0A151N529), Y1Q_0010362 (A0A151NM78), COX7B (Y1Q_0015565, A0A151NN93), COX8A (Y1Q_0006372, A0A151NXL8)
